Phenylalanine metabolism in Acinetobacter guillouiae MSP4 18
Subsystem of AGORA2 Acinetobacter guillouiae MSP4 18, a genome-scale metabolic model of Acinetobacter guillouiae MSP4 18, version 2.01. It holds 16 reactions and 17 genes.

1. 3-deoxy-D-arabino-heptulosonate 7-phosphate synthetase (DDPA), EC 4.1.2.15
   D-Erythrose 4-phosphate + Water + Phosphoenolpyruvate → 2-Dehydro-3-deoxy-D-arabino-heptonate 7-phosphate + hydrogenphosphate  (cytosol)
   Genes: unknown gene and (L291_RS19450 or L291_RS21680) and unknown gene

2. 3-dehydroquinate synthase (DHQS), EC 4.2.3.4
   2-Dehydro-3-deoxy-D-arabino-heptonate 7-phosphate → 3-Dehydroquinate + hydrogenphosphate  (cytosol)
   Genes: L291_RS04515

3. 3-dehydroquinate dehydratase, irreversible (DHQTi), EC 4.2.1.10
   3-Dehydroquinate → 3-Dehydroshikimate + Water  (cytosol)
   Genes: L291_RS17850 or L291_RS20650

4. 3-Dehydroshikimate hydro-lyase (DHSKDH), EC 4.2.1.118
   3-Dehydroshikimate → Protocatechuate + Water  (cytosol)
   Genes: L291_RS17845

5. shikimate dehydrogenase (SHK3Dr), EC 1.1.1.25
   3-Dehydroshikimate + proton + Nicotinamide adenine dinucleotide phosphate - reduced ⇌ Nicotinamide adenine dinucleotide phosphate + Shikimate  (cytosol)
   Genes: L291_RS11170

6. shikimate kinase (SHKK), EC 2.7.1.71
   ATP + Shikimate → ADP + proton + Shikimate 5-phosphate  (cytosol)
   Genes: L291_RS04510

7. 3-phosphoshikimate 1-carboxyvinyltransferase (PSCVT), EC 2.5.1.19
   Phosphoenolpyruvate + Shikimate 5-phosphate ⇌ 5-O-(1-Carboxyvinyl)-3-phosphoshikimate + hydrogenphosphate  (cytosol)
   Genes: L291_RS09445

8. chorismate synthase (CHORS), EC 4.2.3.5
   5-O-(1-Carboxyvinyl)-3-phosphoshikimate → chorismate + hydrogenphosphate  (cytosol)
   Genes: L291_RS18670

9. chorismate mutase (CHORM), EC 5.4.99.5
   chorismate → Prephenate  (cytosol)

10. L-arogenate:2-oxoglutarate aminotransferase (LARGNAT), EC 2.6.1.57
   L-Arogenate + Oxaloacetate ⇌ L-aspartate + Prephenate  (cytosol)
   Genes: L291_RS14550

11. prephenate dehydratase (PPNDH), EC 4.2.1.51
   proton + Prephenate → Carbon dioxide + Water + keto-phenylpyruvate  (cytosol)
   Genes: L291_RS09440

12. Phenylalanine Transaminase (PHETA1), EC 2.6.1.1, 2.6.1.42, 2.6.1.5, 2.6.1.57, 2.6.1.58, 2.6.1.9
   2-Oxoglutarate + L-phenylalanine ⇌ L-glutamate + keto-phenylpyruvate  (cytosol)
   Genes: L291_RS14550 or (unknown gene and L291_RS12500)

13. Phenylpyruvate:Oxygen Oxidoreductase (Hydroxylating, Decarboxylating) (PPOR), EC 1.13.11.27
   O2 + keto-phenylpyruvate → 2-Hydroxyphenylacetate + Carbon dioxide  (cytosol)
   Genes: L291_RS13400

14. Quinate:pyrroloquinoline-quinone 5-oxidoreductase (QUIDH), EC 1.1.99.25
   Pyrroloquinoline-quinone + Quinate → 3-Dehydroquinate + Reduced pyrroloquinoline-quinone  (cytosol)
   Genes: L291_RS17835

15. Phenylacetaldehyde:NAD+ Oxidoreductase Phenylalanine Metabolism Styrene Degradation (r0545), EC 1.2.1.5
   Water + Nicotinamide adenine dinucleotide + phenylacetaldehyde → 2 proton + Nicotinamide adenine dinucleotide - reduced + phenylacetate  (cytosol)
   Genes: L291_RS00015

16. Phenylacetate Coenzyme A Ligase (PACCOAL), EC 6.2.1.30
   ATP + Coenzyme A + phenylacetate → AMP + phenylacetyl-CoA(4-) + Diphosphate  (cytosol)
   Genes: L291_RS15515

Genes: L291_RS18670, L291_RS19450, L291_RS21680, L291_RS04515, L291_RS17850, L291_RS20650, L291_RS17845, L291_RS14550, L291_RS15515, L291_RS12500, L291_RS09440, L291_RS13400, L291_RS09445, L291_RS17835, L291_RS11170, L291_RS04510, L291_RS00015